Organism: Vitis vinifera

Inferred computationally, by protein orthology, from the curated rice pathway; names of forms and residue numbers follow that pathway's proteins.

Steps in order:

(1) Glycerol kinase
Reaction: ATP + Glycerol -> ADP + G3P
Location: cytosol
Enzyme or catalyst: glycerol kinase, glycerol kinase activity (EC 2.7.1.30)
Where:
  G3P = sn-glycerol 3-phosphate(2-)
  glycerol kinase = any of Homologues of FGGY family of carbohydrate kinases (LOC_OS04G55410), Vitvi11g01277
  Homologues of FGGY family of carbohydrate kinases (LOC_OS04G55410) = any of Vitvi09g00691, Vitvi09g04207
Next: step 2

(2) Glycerol-3-phosphate dehydrogenase
Reaction: G3P + ubiquinone -> DHAP + ubiquinol
Location: cytosol
Enzyme or catalyst: Vitvi13g00654, glycerol-3-phosphate dehydrogenase (quinone) activity (EC 1.1.5.3)
Where:
  ubiquinone = ubiquinones
  DHAP = glycerone phosphate(2-)

Participating genes (4): Vitvi09g00691, Vitvi09g04207, Vitvi11g01277, Vitvi13g00654

Name of the pathway: Glycerol degradation I
Plant Reactome R-VVN-1119321; GO: glycerol catabolic process (GO:0019563)

Part of: Carbohydrate metabolism